One subsystem of AGORA2 Staphylococcus capitis SK14, a genome-scale metabolic model of Staphylococcus capitis SK14, version 2.01: 83 reactions and 44 genes.

reaction | equation | compartment | EC | gene rule | PMID
dTDP-4-amino-4,6-dideoxy-D-glucose ammonia-lyase(dTDP-3-oxo-4,6-dideoxy-D-glucose-forming) | dTDP-4-amino-4,6-dideoxy-D-galactose <-> dTDP-3-oxo-4,6-dideoxy-D-glucose + Ammonium | cytosol | - | WP_002433307.1 or STACA0001_RS03990 | -
R07384 | CMP + 2 H+ + Plasmenylethanolamine <-> 1-Alkenyl-2-acylglycerol + CDP-ethanolamine(1-) | cytosol | - | STACA0001_RS07770 or WP_002435205.1 | -
CDP-glycerol polyglycerophosphate glycerophosphotransferase | N-Acetyl-beta-D-mannosaminyl-1,4-N-acetyl-D- glucosaminyldiphosphoundecaprenol + 45 CDPglycerol <-> 45 CMP + 45 H+ + Prenol-45n teichoic acid | cytosol | - | STACA0001_RS03530 and STACA0001_RS00335 | -
D-alanine-polyphosphoribitol ligase | 45 D-alanine + 45 ATP + Prenol-45n teichoic acid -> 45 AMP + 45 H2O + 45 Diphosphate + Prenol-45n teichoic acid-alanine substituted | cytosol | - | STACA0001_RS02590 and (WP_002433359.1 or STACA0001_RS02585) and STACA0001_RS02580 and STACA0001_RS02595 | -
Teichoic acid D-alanine substituted export | Peptidoglycan polymer (n-1 subunits) + Prenol-45n teichoic acid-alanine substituted <-> glycerol teichoic acid (n=45), linked, D-ala substituted + Undecaprenyl phosphate | cytosol | - | (STACA0001_RS03540 or STACA0001_RS09090) and (STACA0001_RS09085 or STACA0001_RS03535) | -
UDP-N-acetylglucosamine:undecaprenylphosphate N-acetylglucosamine -1-phosphate transferase | UDP-N-acetyl-alpha-D-glucosamine(2-) + Undecaprenyl phosphate -> UMP + Undecaprenyl diphospho N-acetyl-glucosamine | cytosol | 2.7.8.33 | STACA0001_RS03025 | -
Minor teichoic acid synthesis (n=30) | H2O + 30 UDP-N-acetyl-D-galactosamine(2-) + 30 UDPglucose <-> minor teichoic acid (acetylgalactosamine glucose phosphate, n=30) + 30 UDP + 30 UMP | cytosol | - | - | -
phospho-N-acetylmuramoyl-pentapeptide-transferase (gamma-glutamate) | UDP-N-acetylmuramoyl-L-alanyl-gamma-D-glutamyl-L-lysyl-D-alanyl-D-alanine + Undecaprenyl phosphate -> Undecaprenyl-diphospho-N-acetylmuramoyl-L-alanyl-gamma-D-glutamyl-L-lysyl-D-alanyl-D-alanine + UMP | cytosol | 2.7.8.13 | WP_002435205.1 or STACA0001_RS07770 | -
UDP-N-acetylglucosamine-N-acetylmuramyl-(pentapeptide)pyrophosphoryl-undecaprenol N-acetylglucosamine transferase | Undecaprenyl-diphospho-N-acetylmuramoyl-L-alanyl-gamma-D-glutamyl-L-lysyl-D-alanyl-D-alanine + UDP-N-acetyl-alpha-D-glucosamine(2-) -> H+ + Undecaprenyl-diphospho-N-acetylmuramoyl-(N-acetylglucosamine)-L-alanyl-gamma-D-glutamyl-L-lysyl-D-alanyl-D-alanine + UDP | cytosol | 2.4.1.227 | STACA0001_RS04815 or WP_002433989.1 | -
glutamine synthetase (uaaGgla) | ATP + Ammonium + Undecaprenyl-diphospho-N-acetylmuramoyl-(N-acetylglucosamine)-L-alanyl-gamma-D-glutamyl-L-lysyl-D-alanyl-D-alanine -> ADP + H+ + phosphate + Undecaprenyl-diphospho-N-acetylmuramoyl-(N-acetylglucosamine)-L-alanyl-D-isoglutaminyl-L-lysyl-D-alanyl-D-alanine | cytosol | 6.3.1.2 | STACA0001_RS04235 | -
phospho-N-acetylmuramoyl-pentapeptide-transferase (meso-2,6-diaminopimelate) | Undecaprenyl phosphate + UDP-N-acetylmuramoyl-L-alanyl-D-glutamyl-meso-2,6-diaminopimeloyl-D-alanyl-D-alanine -> Undecaprenyl-diphospho-N-acetylmuramoyl-L-alanyl-D-glutamyl-meso-2,6-diaminopimeloyl-D-alanyl-D-alanine + UMP | cytosol | 2.7.8.13 | WP_002435205.1 or STACA0001_RS07770 | -
UDP-N-acetylglucosamine-N-acetylmuramyl-(pentapeptide)pyrophosphoryl-undecaprenol N-acetylglucosamine transferase | UDP-N-acetyl-alpha-D-glucosamine(2-) + Undecaprenyl-diphospho-N-acetylmuramoyl-L-alanyl-D-glutamyl-meso-2,6-diaminopimeloyl-D-alanyl-D-alanine -> H+ + Undecaprenyl-diphospho-N-acetylmuramoyl-(N-acetylglucosamine)-L-ala-D-glu-meso-2,6-diaminopimeloyl-D-ala-D-ala + UDP | cytosol | 2.4.1.227 | WP_002433989.1 or STACA0001_RS04815 | -
glutamine synthetase (uaagmda) | ATP + Ammonium + Undecaprenyl-diphospho-N-acetylmuramoyl-(N-acetylglucosamine)-L-ala-D-glu-meso-2,6-diaminopimeloyl-D-ala-D-ala -> ADP + H+ + phosphate + Undecaprenyl-diphospho-N-acetylmuramoyl-(N-acetylglucosamine)-L-alanyl-D-glutaminyl-meso-2,6-diaminopimeloyl-D-alanyl-D-alanine | cytosol | 6.3.1.2 | STACA0001_RS04235 | -
Peptidoglycan subunit synthesis | Peptidoglycan polymer (n-1 subunits) + H+ + Undecaprenyl-diphospho-N-acetylmuramoyl-(N-acetylglucosamine)-L-ala-D-glu-meso-2,6-diaminopimeloyl-D-ala-D-ala -> Peptidoglycan polymer (n subunits) + CO2 + Undecaprenyl diphosphate | cytosol | - | STACA0001_RS04935 or STACA0001_RS06515 | -
undecaprenyl-diphosphatase | H2O + Undecaprenyl diphosphate -> H+ + phosphate + Undecaprenyl phosphate | cytosol | 3.6.1.27 | STACA0001_RS03320 or WP_002433118.1 | -
Teichoic acid glucose substituted export | Peptidoglycan polymer (n-1 subunits) + Prenol-45n teichoic acid-glucose substituted <-> glycerol teichoic acid (n=45), linked, glucose substituted + Undecaprenyl phosphate | cytosol | - | (STACA0001_RS09090 or STACA0001_RS03540) and (STACA0001_RS03535 or STACA0001_RS09085) | -
Teichoic acid unsubstituted export | Peptidoglycan polymer (n-1 subunits) + Prenol-45n teichoic acid <-> glycerol teichoic acid (n=45), linked, unsubstituted + Undecaprenyl phosphate | cytosol | - | (STACA0001_RS09085 or STACA0001_RS03535) and (STACA0001_RS03540 or STACA0001_RS09090) | -
Polyglycerol-phosphate alpha-glucosyltransferase | Prenol-45n teichoic acid + 45 UDPglucose <-> 45 H+ + Prenol-45n teichoic acid-glucose substituted + 45 UDP | cytosol | - | STACA0001_RS03930 or STACA0001_RS06250 | -
Ethanolamine ammonia-lyase | Ethanolamine -> Acetaldehyde + Ammonium | cytosol | 4.3.1.7 | WP_002435899.1 or STACA0001_RS09270 | -
glucosamine-1-phosphate N-acetyltransferase | Acetyl-CoA + D-Glucosamine 1-phosphate -> N-Acetyl-D-glucosamine 1-phosphate + CoA + H+ | cytosol | 2.3.1.157 | 553212.3.2225_5_4.peg | -
glutamine synthetase (uaaAgld) | ATP + Ammonium + Undecaprenyl-diphospho-N-acetylmuramoyl-(N-acetylglucosamine)-L-alanyl-D-glutamyl-L-lysyl-D-alanyl-D-alanine -> ADP + H+ + phosphate + Undecaprenyl-diphospho-N-acetylmuramoyl-(N-acetylglucosamine)-L-alanyl-D-glutaminyl-L-lysyl-D-alanyl-D-alanine | cytosol | 6.3.1.2 | STACA0001_RS04235 | -
Hexadecanoyl(palmitoyl)-glycerol-3-phosphate O-acyltransferase | Glycerol 3-phosphate + fa6coa,Iso-C16:0 CoA Isohexadecanoyl-CoA <-> 1-hexadecanoyl-sn-glycerol 3-phosphate + CoA | cytosol | - | STACA0001_RS08010 and STACA0001_RS04460 | -
isoheptadecanoyl-UDP-glucosyltransferase (monoglucosyl) | 1,2-Diisoheptadecanoyl-sn-glycerol + UDPglucose <-> H+ + Monoglucosyl-1,2 diisoheptadecanoylglycerol + UDP | cytosol | - | STACA0001_RS02235 | -
isoheptadecanoyl-UDP-glucosyltransferase (diglucosyl) | Monoglucosyl-1,2 diisoheptadecanoylglycerol + UDPglucose <-> Diglucosyl-1,2 diisoheptadecanoylglycerol + H+ + UDP | cytosol | - | STACA0001_RS02235 | -
isoheptadecanoyl-lipoteichoic acid synthesis (n=24), linked, unsubstituted | 24 CDPglycerol + Diglucosyl-1,2 diisoheptadecanoylglycerol <-> 24 CMP + 24 H+ + Isoheptadecanoyllipoteichoic acid (n=24), linked, unsubstituted | cytosol | 2.7.8.12 | STACA0001_RS00335 | -
Isoheptadecanoyl-lipoteichoic acid synthesis n=24 linked glucose substituted | Isoheptadecanoyllipoteichoic acid (n=24), linked, unsubstituted + 24 UDPglucose <-> 24 H+ + Isoheptadecanoyllipoteichoic acid (n=24), linked, glucose substituted + 24 UDP | cytosol | - | STACA0001_RS06250 or STACA0001_RS03930 | -
Isoheptadecanoyl-lipoteichoic acid synthesis n=24 unlinked D-alanine substituted | 24 D-alanine + 24 ATP + Isoheptadecanoyllipoteichoic acid (n=24), linked, unsubstituted -> 24 AMP + 24 H2O + Isoheptadecanoyllipoteichoic acid (n=24), linked, D-alanine substituted + 24 Diphosphate | cytosol | - | STACA0001_RS02580 | -
isoheptadecanoyl-lipoteichoic acid synthesis (n=24), linked, N-acetylglucosamine substituted | Isoheptadecanoyllipoteichoic acid (n=24), linked, unsubstituted + 24 UDP-N-acetyl-alpha-D-glucosamine(2-) <-> 24 H+ + Isoheptadecanoyllipoteichoic acid (n=24), linked, N-acetyl-D-glucosamine + 24 UDP | cytosol | 2.7.8.- | STACA0001_RS03025 | -
isopentadecanoyl-UDP-glucosyltransferase (monoglucosyl) | 1,2-Diisopentadecanoyl-sn-glycerol + UDPglucose <-> H+ + Monoglucosyl-1,2 diisopentadecanoylglycerol + UDP | cytosol | - | STACA0001_RS02235 | -
isopentadecanoyl-UDP-glucosyltransferase (diglucosyl) | Monoglucosyl-1,2 diisopentadecanoylglycerol + UDPglucose <-> Diglucosyl-1,2 diisopentadecanoylglycerol + H+ + UDP | cytosol | - | STACA0001_RS02235 | -
isopentadecanoyl-lipoteichoic acid synthesis (n=24), linked, unsubstituted | 24 CDPglycerol + Diglucosyl-1,2 diisopentadecanoylglycerol <-> 24 CMP + 24 H+ + Isopentadecanoyllipoteichoic acid (n=24), linked, unsubstituted | cytosol | 2.7.8.12 | STACA0001_RS00335 | -
Isopentadecanoyl-lipoteichoic acid synthesis n=24 linked glucose substituted | Isopentadecanoyllipoteichoic acid (n=24), linked, unsubstituted + 24 UDPglucose <-> 24 H+ + Isopentadecanoyllipoteichoic acid (n=24), linked, glucose substituted + 24 UDP | cytosol | - | STACA0001_RS06250 or STACA0001_RS03930 | -
Isopentadecanoyl-lipoteichoic acid synthesis n=24 unlinked D-alanine substituted | 24 D-alanine + 24 ATP + Isopentadecanoyllipoteichoic acid (n=24), linked, unsubstituted -> 24 AMP + 24 H2O + Isopentadecanoyllipoteichoic acid (n=24), linked, D-alanine substituted + 24 Diphosphate | cytosol | - | STACA0001_RS02580 | -
isopentadecanoyl-lipoteichoic acid synthesis (n=24), linked, N-acetylglucosamine substituted | Isopentadecanoyllipoteichoic acid (n=24), linked, unsubstituted + 24 UDP-N-acetyl-alpha-D-glucosamine(2-) <-> 24 H+ + Isopentadecanoyllipoteichoic acid (n=24), linked, N-acetyl-D-glucosamine + 24 UDP | cytosol | 2.7.8.- | STACA0001_RS03025 | -
isotetradecanoyl-UDP-glucosyltransferase (monoglucosyl) | 1,2-Diisotetradecanoyl-sn-glycerol + UDPglucose <-> H+ + Monoglucosyl-1,2 diisotetradecanoylglycerol + UDP | cytosol | - | STACA0001_RS02235 | -
isotetradecanoyl-UDP-glucosyltransferase (diglucosyl) | Monoglucosyl-1,2 diisotetradecanoylglycerol + UDPglucose <-> Diglucosyl-1,2 diisotetradecanoylglycerol + H+ + UDP | cytosol | - | STACA0001_RS02235 | -
isotetradecanoyl-lipoteichoic acid synthesis (n=24), linked, unsubstituted | 24 CDPglycerol + Diglucosyl-1,2 diisotetradecanoylglycerol <-> 24 CMP + 24 H+ + Isotetradecanoyllipoteichoic acid (n=24), linked, unsubstituted | cytosol | 2.7.8.12 | STACA0001_RS00335 | -
Isotetradecanoyl-lipoteichoic acid synthesis n=24 linked glucose substituted | Isotetradecanoyllipoteichoic acid (n=24), linked, unsubstituted + 24 UDPglucose <-> 24 H+ + Isotetradecanoyllipoteichoic acid (n=24), linked, glucose substituted + 24 UDP | cytosol | - | STACA0001_RS03930 or STACA0001_RS06250 | -
Isotetradecanoyl-lipoteichoic acid synthesis n=24 unlinked D-alanine substituted | 24 D-alanine + 24 ATP + Isotetradecanoyllipoteichoic acid (n=24), linked, unsubstituted -> 24 AMP + 24 H2O + Isotetradecanoyllipoteichoic acid (n=24), linked, D-alanine substituted + 24 Diphosphate | cytosol | - | STACA0001_RS02580 | -
isotetradecanoyl-lipoteichoic acid synthesis (n=24), linked, N-acetylglucosamine substituted | Isotetradecanoyllipoteichoic acid (n=24), linked, unsubstituted + 24 UDP-N-acetyl-alpha-D-glucosamine(2-) <-> 24 H+ + Isotetradecanoyllipoteichoic acid (n=24), linked, N-acetyl-D-glucosamine + 24 UDP | cytosol | 2.7.8.- | STACA0001_RS03025 | -
isohexadecanoyl-UDP-glucosyltransferase (monoglucosyl) | 1,2-Diisohexadecanoyl-sn-glycerol + UDPglucose <-> H+ + Monoglucosyl-1,2 diisohexadecanoylglycerol + UDP | cytosol | - | STACA0001_RS02235 | -
isohexadecanoyl-UDP-glucosyltransferase (diglucosyl) | Monoglucosyl-1,2 diisohexadecanoylglycerol + UDPglucose <-> Diglucosyl-1,2 diisohexadecanoylglycerol + H+ + UDP | cytosol | - | STACA0001_RS02235 | -
isohexadecanoyl-lipoteichoic acid synthesis (n=24), linked, unsubstituted | 24 CDPglycerol + Diglucosyl-1,2 diisohexadecanoylglycerol <-> 24 CMP + 24 H+ + Isohexadecanoyllipoteichoic acid (n=24), linked, unsubstituted | cytosol | 2.7.8.12 | STACA0001_RS00335 | -
Isohexadecanoyl-lipoteichoic acid synthesis n=24 linked glucose substituted | Isohexadecanoyllipoteichoic acid (n=24), linked, unsubstituted + 24 UDPglucose <-> 24 H+ + Isohexadecanoyllipoteichoic acid (n=24), linked, glucose substituted + 24 UDP | cytosol | - | STACA0001_RS03930 or STACA0001_RS06250 | -
Isohexadecanoyl-lipoteichoic acid synthesis n=24 unlinked D-alanine substituted | 24 D-alanine + 24 ATP + Isohexadecanoyllipoteichoic acid (n=24), linked, unsubstituted -> 24 AMP + 24 H2O + Isohexadecanoyllipoteichoic acid (n=24), linked, D-alanine substituted + 24 Diphosphate | cytosol | - | STACA0001_RS02580 | -
isohexadecanoyl-lipoteichoic acid synthesis (n=24), linked, N-acetylglucosamine substituted | Isohexadecanoyllipoteichoic acid (n=24), linked, unsubstituted + 24 UDP-N-acetyl-alpha-D-glucosamine(2-) <-> 24 H+ + Isohexadecanoyllipoteichoic acid (n=24), linked, N-acetyl-D-glucosamine + 24 UDP | cytosol | 2.7.8.- | STACA0001_RS03025 | -
Myristoyl-UDP-glucosyltransferase monoglucosyl | 1,2-Diacyl-sn-glycerol (ditetradecanoyl, n-C14:0) + UDPglucose <-> H+ + Monoglucosyl-1,2 dimyristoylglycerol + UDP | cytosol | - | STACA0001_RS02235 | -
Myristoyl-UDP-glucosyltransferase diglucosyl | Monoglucosyl-1,2 dimyristoylglycerol + UDPglucose <-> Diglucosyl-1,2 dimyristoylglycerol + H+ + UDP | cytosol | - | STACA0001_RS02235 | -
myristoyl-lipoteichoic acid synthesis (n=24), linked, unsubstituted | 24 CDPglycerol + Diglucosyl-1,2 dimyristoylglycerol <-> 24 CMP + 24 H+ + Myristoyllipoteichoic acid (n=24), linked, unsubstituted | cytosol | 2.7.8.12 | STACA0001_RS00335 | -
Myristoyl-lipoteichoic acid synthesis n=24 linked glucose substituted | Myristoyllipoteichoic acid (n=24), linked, unsubstituted + 24 UDPglucose <-> 24 H+ + Myristoyllipoteichoic acid (n=24), linked, glucose substituted + 24 UDP | cytosol | - | STACA0001_RS06250 or STACA0001_RS03930 | -
Myristoyl-lipoteichoic acid synthesis n=24 unlinked D-alanine substituted | 24 D-alanine + 24 ATP + Myristoyllipoteichoic acid (n=24), linked, unsubstituted -> 24 AMP + 24 H2O + Myristoyllipoteichoic acid (n=24), linked, D-alanine substituted + 24 Diphosphate | cytosol | - | STACA0001_RS02580 | -
myristoyl-lipoteichoic acid synthesis (n=24), linked, N-acetylglucosamine substituted | Myristoyllipoteichoic acid (n=24), linked, unsubstituted + 24 UDP-N-acetyl-alpha-D-glucosamine(2-) <-> 24 H+ + Myristoyllipoteichoic acid (n=24), linked, N-acetyl-D-glucosamine + 24 UDP | cytosol | 2.7.8.- | STACA0001_RS03025 | -
phosphoglucosamine mutase | D-Glucosamine 1-phosphate <-> D-Glucosamine 6-phosphate | cytosol | 5.4.2.10 | 553212.3.1675_3.peg or 553212.3.1786_3.peg | -
Palmitoyl-UDP-glucosyltransferase monoglucosyl | 1,2-Diacyl-sn-glycerol (dihexadecanoyl, n-C16:0) + UDPglucose <-> H+ + Monoglucosyl-1,2 dipalmitoylglycerol + UDP | cytosol | - | STACA0001_RS02235 | -
Palmitoyl-UDP-glucosyltransferase diglucosyl | Monoglucosyl-1,2 dipalmitoylglycerol + UDPglucose <-> Diglucosyl-1,2 dipalmitoylglycerol + H+ + UDP | cytosol | - | STACA0001_RS02235 | -
palmitoyl-lipoteichoic acid synthesis (n=24), linked, unsubstituted | 24 CDPglycerol + Diglucosyl-1,2 dipalmitoylglycerol <-> 24 CMP + 24 H+ + Palmitoyllipoteichoic acid (n=24), linked, unsubstituted | cytosol | 2.7.8.12 | STACA0001_RS00335 | -
Palmitoyl-lipoteichoic acid synthesis n=24 linked glucose substituted | Palmitoyllipoteichoic acid (n=24), linked, unsubstituted + 24 UDPglucose <-> 24 H+ + Palmitoyllipoteichoic acid (n=24), linked, glucose substituted + 24 UDP | cytosol | - | STACA0001_RS03930 or STACA0001_RS06250 | -
Palmitoyl-lipoteichoic acid synthesis n=24 unlinked D-alanine substituted | 24 D-alanine + 24 ATP + Palmitoyllipoteichoic acid (n=24), linked, unsubstituted -> 24 AMP + 24 H2O + Palmitoyllipoteichoic acid (n=24), linked, D-alanine substituted + 24 Diphosphate | cytosol | - | STACA0001_RS02580 | -
palmitoyl-lipoteichoic acid synthesis (n=24), linked, N-acetylglucosamine substituted | Palmitoyllipoteichoic acid (n=24), linked, unsubstituted + 24 UDP-N-acetyl-alpha-D-glucosamine(2-) <-> 24 H+ + Palmitoyllipoteichoic acid (n=24), linked, N-acetyl-D-glucosamine + 24 UDP | cytosol | 2.7.8.- | STACA0001_RS03025 | -
Stearoyl-glycerol-3-phosphate O-acyltransferase | Glycerol 3-phosphate + Stearoyl-CoA (n-C18:0CoA) -> 1-octadecanoyl-sn-glycerol 3-phosphate + CoA | cytosol | - | STACA0001_RS04460 and STACA0001_RS08010 | -
Stearoyl-UDP-glucosyltransferase monoglucosyl | 1,2-Diacyl-sn-glycerol (dioctadecanoyl, n-C18:0) + UDPglucose -> H+ + Monoglucosyl-1,2 distearoylglycerol + UDP | cytosol | - | STACA0001_RS02235 | -
Stearoyl-UDP-glucosyltransferase diglucosyl | Monoglucosyl-1,2 distearoylglycerol + UDPglucose -> Diglucosyl-1,2 distearoylglycerol + H+ + UDP | cytosol | - | STACA0001_RS02235 | -
stearoyl-lipoteichoic acid synthesis (n=24), linked, unsubstituted | 24 CDPglycerol + Diglucosyl-1,2 distearoylglycerol <-> 24 CMP + 24 H+ + Stearoyllipoteichoic acid (n=24), linked, unsubstituted | cytosol | 2.7.8.12 | STACA0001_RS00335 | -
Stearoyl-lipoteichoic acsd synthesis n=24 linked glucose substituted | Stearoyllipoteichoic acid (n=24), linked, unsubstituted + 24 UDPglucose <-> 24 H+ + Stearoyllipoteichoic acid (n=24), linked, glucose substituted + 24 UDP | cytosol | - | STACA0001_RS06250 or STACA0001_RS03930 | -
Stearoyl-lipoteichoic acid synthesis n=24 unlinked D-alanine substituted | 24 D-alanine + 24 ATP + Stearoyllipoteichoic acid (n=24), linked, unsubstituted -> 24 AMP + 24 H2O + 24 Diphosphate + Stearoyllipoteichoic acid (n=24), linked, D-alanine substituted | cytosol | - | STACA0001_RS02580 | -
stearoyl-lipoteichoic acid synthesis (n=24), linked, N-acetylglucosamine substituted | Stearoyllipoteichoic acid (n=24), linked, unsubstituted + 24 UDP-N-acetyl-alpha-D-glucosamine(2-) <-> 24 H+ + Stearoyllipoteichoic acid (n=24), linked, N-acetyl-D-glucosamine + 24 UDP | cytosol | 2.7.8.- | STACA0001_RS03025 | -
Tetradecanoyl-CoA(myristoyl)-glycerol-3-phosphate O-acyltransferase | Glycerol 3-phosphate + Tetradecanoyl-CoA (n-C14:0CoA) <-> 1-tetradecanoyl-sn-glycerol 3-phosphate + CoA | cytosol | - | STACA0001_RS08010 and STACA0001_RS04460 | -
anteisopentadecanoyl-lipoteichoic acid synthesis (n=24), linked, unsubstituted | 24 CDPglycerol + Diglucosyl-1,2 dianteisopentadecanoylglycerol <-> Anteisopentadecanoyllipoteichoic acid (n=24), linked, unsubstituted + 24 CMP + 24 H+ | cytosol | 2.7.8.12 | STACA0001_RS00335 | -
Anteisopentadecanoyl-lipoteichoic acid synthesis n=24 linked glucose substituted | Anteisopentadecanoyllipoteichoic acid (n=24), linked, unsubstituted + 24 UDPglucose <-> Anteisopentadecanoyllipoteichoic acid (n=24), linked, glucose substituted + 24 H+ + 24 UDP | cytosol | - | STACA0001_RS06250 or STACA0001_RS03930 | -
Anteisopentadecanoyl-lipoteichoic acid synthesis n=24 unlinked D-alanine substituted | Anteisopentadecanoyllipoteichoic acid (n=24), linked, unsubstituted + 24 D-alanine + 24 ATP -> Anteisopentadecanoyllipoteichoic acid (n=24), linked, D-alanine substituted + 24 AMP + 24 H2O + 24 Diphosphate | cytosol | - | STACA0001_RS02580 | -
anteisopentadecanoyl-lipoteichoic acid synthesis (n=24), linked, N-acetylglucosamine substituted | Anteisopentadecanoyllipoteichoic acid (n=24), linked, unsubstituted + 24 UDP-N-acetyl-alpha-D-glucosamine(2-) <-> Anteisopentadecanoyllipoteichoic acid (n=24), linked, N-acetyl-D-glucosamine + 24 H+ + 24 UDP | cytosol | 2.7.8.- | STACA0001_RS03025 | -
anteisoheptadecanoyl-lipoteichoic acid synthesis (n=24), linked, unsubstituted | 24 CDPglycerol + Diglucosyl-1,2 dianteisoheptadecanoylglycerol <-> Anteisoheptadecanoyllipoteichoic acid (n=24), linked, unsubstituted + 24 CMP + 24 H+ | cytosol | 2.7.8.12 | STACA0001_RS00335 | -
Anteisoheptadecanoyl-lipoteichoic acid synthesis n=24 linked glucose substituted | Anteisoheptadecanoyllipoteichoic acid (n=24), linked, unsubstituted + 24 UDPglucose <-> Anteisoheptadecanoyllipoteichoic acid (n=24), linked, glucose substituted + 24 H+ + 24 UDP | cytosol | - | STACA0001_RS06250 or STACA0001_RS03930 | -
Anteisoheptadecanoyl-lipoteichoic acid synthesis n=24 unlinked D-alanine substituted | Anteisoheptadecanoyllipoteichoic acid (n=24), linked, unsubstituted + 24 D-alanine + 24 ATP -> Anteisoheptadecanoyllipoteichoic acid (n=24), linked, D-alanine substituted + 24 AMP + 24 H2O + 24 Diphosphate | cytosol | - | STACA0001_RS02580 | -
anteisoheptadecanoyl-lipoteichoic acid synthesis (n=24), linked, N-acetylglucosamine substituted | Anteisoheptadecanoyllipoteichoic acid (n=24), linked, unsubstituted + 24 UDP-N-acetyl-alpha-D-glucosamine(2-) <-> Anteisoheptadecanoyllipoteichoic acid (n=24), linked, N-acetyl-D-glucosamine + 24 H+ + 24 UDP | cytosol | 2.7.8.- | STACA0001_RS03025 | -
UDP-N-acetylenolpyruvoylglucosamine reductase | H+ + NADPH + UDP-N-acetyl-3-O-(1-carboxyvinyl)-D-glucosamine -> NADP+ + UDP-N-acetylmuramate | cytosol | 1.1.1.158 | STACA0001_RS03070 or WP_002433388.1 | -
UDP-N-acetylmuramoyl-L-alanine synthetase | L-alanine + ATP + UDP-N-acetylmuramate -> ADP + H+ + phosphate + UDP-N-acetylmuramoyl-L-alanine | cytosol | 6.3.2.8 | WP_002435902.1 or STACA0001_RS06560 | -
UDP-N-acetylmuramoyl-L-alanyl-D-glutamate synthetase | ATP + D-Glutamate + UDP-N-acetylmuramoyl-L-alanine -> ADP + H+ + phosphate + UDP-N-acetylmuramoyl-L-alanyl-D-glutamate | cytosol | 6.3.2.9 | STACA0001_RS07775 or WP_002435137.1 | -
UDP-N-acetylmuramoyl-L-alanyl-D-glutamate:L-lysine ligase | ATP + L-lysine + UDP-N-acetylmuramoyl-L-alanyl-D-glutamate <-> ADP + H+ + phosphate + UDP-N-acetylmuramoyl-L-alanyl-alpha-D-glutamyl-L-lysine | cytosol | - | WP_037579433.1 or STACA0001_RS05375 | -
UDP-N-acetylmuramoyl-L-alanyl-D-glutamyl-meso-2,6-diaminopimelate synthetase | meso-2,6-Diaminoheptanedioate + ATP + UDP-N-acetylmuramoyl-L-alanyl-D-glutamate -> ADP + H+ + phosphate + UDP-N-acetylmuramoyl-L-alanyl-D-gamma-glutamyl-meso-2,6-diaminopimelate | cytosol | 6.3.2.13 | - | -
UDP-N-acetylmuramoyl-L-alanyl-D-glutamyl-meso-2,6-diaminopimeloyl-D-alanyl-D-alanine synthetase | D-Alanyl-D-alanine + ATP + UDP-N-acetylmuramoyl-L-alanyl-D-gamma-glutamyl-meso-2,6-diaminopimelate -> ADP + H+ + phosphate + UDP-N-acetylmuramoyl-L-alanyl-D-glutamyl-meso-2,6-diaminopimeloyl-D-alanyl-D-alanine | cytosol | 6.3.2.15 | WP_002435756.1 | -
Undecaprenyl diphosphate synthase | Farnesyl diphosphate + 8 Isopentenyl diphosphate -> 8 Diphosphate + Undecaprenyl diphosphate | cytosol | 2.5.1.31 | STACA0001_RS10200 | -
URFGTT | 2-Octaprenyl-6-methoxy-1,4-benzoquinone + S-Adenosyl-L-methionine -> 2-Octaprenyl-3-methyl-6-methoxy-1,4-benzoquinone + S-Adenosyl-L-homocysteine + H+ | cytosol | 2.1.1.- | 553212.3.1028_13.peg | -

Genes: STACA0001_RS03025, WP_002433307.1, STACA0001_RS03990, STACA0001_RS02590, WP_002433359.1, STACA0001_RS02585, STACA0001_RS02580, STACA0001_RS02595, WP_037579433.1, STACA0001_RS05375, STACA0001_RS07770, WP_002435205.1, STACA0001_RS03530, STACA0001_RS00335, WP_002435899.1, STACA0001_RS09270, 553212.3.2225_5_4.peg, STACA0001_RS04235, STACA0001_RS08010, STACA0001_RS04460, STACA0001_RS02235, STACA0001_RS04935, STACA0001_RS06515, 553212.3.1675_3.peg, 553212.3.1786_3.peg, STACA0001_RS03930, STACA0001_RS06250, STACA0001_RS03540, STACA0001_RS09090, STACA0001_RS09085, STACA0001_RS03535, STACA0001_RS04815, WP_002433989.1, STACA0001_RS07775, WP_002435137.1, WP_002435902.1, STACA0001_RS06560, STACA0001_RS03070, WP_002433388.1, STACA0001_RS03320, WP_002433118.1, STACA0001_RS10200, WP_002435756.1, 553212.3.1028_13.peg

Subsystem: Cell wall biosynthesis